# Cytoskeleton organisation > actin and tubulin folding > post-CCT Tubulin folding pathway > TFC tubulin folding cofactors > cofactor (TFC-D)

Organism: Acer truncatum
Source: MapMan bin assignment (PLAZA 5.0)

Genes assigned to this bin (1):
- Atru.chr5.277

Identifier: 20.3.3.1.4
Parent bin: Cytoskeleton organisation > actin and tubulin folding > post-CCT Tubulin folding pathway > TFC tubulin folding cofactors
